Organism: Cognatishimia maritima. Proteins placed by automatic annotation (unreviewed entries).

Sub-pathway: xanthine from guanine
Step 1 of 1: guanine deaminase (EC 3.5.4.3). Genes: SAMN04488044_0784 (A0A1M5JUS9)
  guanine + H2O + H(+) = xanthine + NH4(+) [RHEA:14665]

Pathway: guanine degradation (purine metabolism) in Cognatishimia maritima.
